Path2Models BMID000000141859: Tetracycline biosynthesis
Organism: Malassezia globosa (strain ATCC MYA-4612 / CBS 7966)
1 reaction and 2 genes.
The model assigns no subsystems; reactions are grouped by the KEGG pathway of their KEGG reaction, so a group may be only a fragment of its pathway. Arrows are two-way because the pipeline did not curate directions.

reaction | equation | compartment | EC | gene rule | PMID
Acetyl-CoA:carbon-dioxide ligase (ADP-forming) | H(+) + malonyl-CoA(5-) + ADP + phosphate <=> acetyl-CoA(4-) + ATP + bicarbonate | intracellular | 6.4.1.2 | MGL_3561 or MGL_4140 | -